Homologous recombination - Halomonas halophila
KEGG pathway hhao03440
Organism: Halomonas halophila (Prokaryotes > Bacteria > other Gammaproteobacteria > Halomonas)
Projected from a reference pathway through KEGG orthologs, so not all of it need apply to this organism.
Class: Genetic Information Processing > Replication and repair

Genes
* QWG60_14705: DHHA1 domain-containing protein [K07462; EC 3.1.-.-]
* ssb (QWG60_15285): single-stranded DNA-binding protein [K03111]
* recF (QWG60_00015): DNA replication/repair protein RecF [K03629]
* recO (QWG60_10505): DNA repair protein RecO [K03584]
* recR (QWG60_06555): recombination mediator RecR [K06187]
* recA (QWG60_14180): recombinase RecA [K03553]
* polA (QWG60_01500): DNA polymerase I [K02335; EC 2.7.7.7]
* ruvA (QWG60_08270): Holliday junction branch migration protein RuvA [K03550]
* ruvB (QWG60_08275): Holliday junction branch migration DNA helicase RuvB [K03551; EC 5.6.2.4]
* ruvC (QWG60_08265): crossover junction endodeoxyribonuclease RuvC [K01159; EC 3.1.21.10]
* recG (QWG60_16435): ATP-dependent DNA helicase RecG [K03655; EC 5.6.2.4]
* recB (QWG60_02695): exodeoxyribonuclease V subunit beta [K03582; EC 3.1.11.5]
* recC (QWG60_02700): exodeoxyribonuclease V subunit gamma [K03583; EC 3.1.11.5]
* recD (QWG60_02690): exodeoxyribonuclease V subunit alpha [K03581; EC 3.1.11.5]
* dnaE (QWG60_14410): DNA polymerase III subunit alpha [K02337; EC 2.7.7.7]
* dnaN (QWG60_00010): DNA polymerase III subunit beta [K02338; EC 2.7.7.7]
* dnaX (QWG60_06545): DNA polymerase III subunit gamma/tau [K02343; EC 2.7.7.7]
* holA (QWG60_07140): DNA polymerase III subunit delta [K02340; EC 2.7.7.7]
* QWG60_10665: DNA polymerase III subunit delta' [K02341; EC 2.7.7.7]
* dnaQ (QWG60_08755): DNA polymerase III subunit epsilon [K02342; EC 2.7.7.7]
* QWG60_09500: exonuclease domain-containing protein [K02342; EC 2.7.7.7]
* QWG60_12870: 3'-5' exonuclease [K02342; EC 2.7.7.7]
* QWG60_13465: 3'-5' exonuclease [K02342; EC 2.7.7.7]
* QWG60_02025: DNA polymerase III subunit chi [K02339; EC 2.7.7.7]
* QWG60_14280: primosomal protein N' [K04066; EC 5.6.2.4]
